Pathway: beta-Lactam resistance - Flavobacterium anhuiense
KEGG pathway fjg01501
Organism: Flavobacterium anhuiense (Prokaryotes > Bacteria > Bacteroidota > Flavobacterium)
The steps and any description are KEGG's general ones. This genome's genes are matched to them by orthology.
Class: Human Diseases > Drug resistance: antimicrobial

Interactions and regulation (reference wiring, genes placed by orthology):
* ybbD_1 indirectly inhibits blaI_1/blaI_2/blaI_3.
* blaB1 inhibits beta-Lactam antibiotics.
* beta-Lactam antibiotics inhibits mrcA, spoVD_2, spoVD_1 and the complex of mdtC group (mdtC, bepE_1, bepE_2, bepE_3, swrC, bepE_4, bepE_5, bepE_6, bepE_7) + mexA_1 group (mexA_1, mexA_2, bepF_1, acrA_2, bepF_2, mexA_3, mdtA, bepF_3, bepF_4) + bepC group (bepC, tolC, oprM_1, ttgF, oprM_2, oprM_3, oprM_4, oprM_5, BB050_01269 [tolC], BB050_02665 [tolC], BB050_02792 [tolC], BB050_03201 [tolC], BB050_03851 [tolC], BB050_04021 [tolC]).
* beta-Lactam antibiotics indirectly activates BB050_00522 [ampG].
* beta-Lactam antibiotics activates BB050_01251 [blaR1]/BB050_03660 [blaR1]/BB050_03662 [blaR1].
* BB050_01251 [blaR1]/BB050_03660 [blaR1]/BB050_03662 [blaR1] inhibits blaI_1/blaI_2/blaI_3.
* BB050_00522 [ampG] indirectly activates ybbD_1.

Genes:
* BB050_00522: muropeptide transporter [K08218]
* ybbD_1 (BB050_00525): putative lipoprotein YbbD precursor [K01207; EC 3.2.1.52]
* BB050_01251: Gram-negative bacterial tonB protein [K02172]
* BB050_03660: BlaR1 peptidase M56 [K02172]
* BB050_03662: BlaR1 peptidase M56 [K02172]
* blaI_1 (BB050_01252): Penicillinase repressor [K02171]
* blaI_2 (BB050_03661): Penicillinase repressor [K02171]
* blaI_3 (BB050_03663): Penicillinase repressor [K02171]
* mexA_1 (BB050_01365): Multidrug resistance protein MexA precursor [K03585]
* mexA_2 (BB050_01683): Multidrug resistance protein MexA precursor [K03585]
* bepF_1 (BB050_02705): Efflux pump periplasmic linker BepF [K03585]
* acrA_2 (BB050_03188): Multidrug efflux pump subunit AcrA precursor [K03585]
* bepF_2 (BB050_03199): Efflux pump periplasmic linker BepF [K03585]
* mexA_3 (BB050_03305): Multidrug resistance protein MexA precursor [K03585]
* mdtA (BB050_03849): Multidrug resistance protein MdtA precursor [K03585]
* bepF_3 (BB050_03897): Efflux pump periplasmic linker BepF [K03585]
* bepF_4 (BB050_04103): Efflux pump periplasmic linker BepF [K03585]
* mdtC (BB050_01364): Multidrug resistance protein MdtC [K18138]
* bepE_1 (BB050_01682): Efflux pump membrane transporter BepE [K18138]
* bepE_2 (BB050_02706): Efflux pump membrane transporter BepE [K18138]
* bepE_3 (BB050_03187): Efflux pump membrane transporter BepE [K18138]
* swrC (BB050_03200): Swarming motility protein SwrC [K18138]
* bepE_4 (BB050_03306): Efflux pump membrane transporter BepE [K18138]
* bepE_5 (BB050_03850): Efflux pump membrane transporter BepE [K18138]
* bepE_6 (BB050_03898): Efflux pump membrane transporter BepE [K18138]
* bepE_7 (BB050_04104): Efflux pump membrane transporter BepE [K18138]
* oprM_1 (BB050_01681): Outer membrane protein OprM precursor [K18139]
* ttgF (BB050_02707): Toluene efflux pump outer membrane protein TtgF precursor [K18139]
* oprM_2 (BB050_03186): Outer membrane protein OprM precursor [K18139]
* oprM_3 (BB050_03307): Outer membrane protein OprM precursor [K18139]
* oprM_4 (BB050_03899): Outer membrane protein OprM precursor [K18139]
* oprM_5 (BB050_04105): Outer membrane protein OprM precursor [K18139]
* bepC (BB050_00939): Outer membrane efflux protein BepC precursor [K12340]
* BB050_01269: outer membrane channel protein [K12340]
* tolC (BB050_01366): Outer membrane protein TolC precursor [K12340]
* BB050_02665: multidrug resistance outer membrane protein MdtQ [K12340]
* BB050_02792: outer membrane channel protein [K12340]
* BB050_03201: Outer membrane efflux protein [K12340]
* BB050_03851: outer membrane channel protein [K12340]
* BB050_04021: Outer membrane efflux protein [K12340]
* mrcA (BB050_01694): Penicillin-binding protein 1A [K05366; EC 2.4.99.28, 3.4.16.4]
* spoVD_2 (BB050_01163): Stage V sporulation protein D [K05515; EC 3.4.16.4]
* spoVD_1 (BB050_00812): Stage V sporulation protein D [K03587; EC 3.4.16.4]
* blaB1 (BB050_04308): Carbapenem-hydrolyzing beta-lactamase BlaB-1 precursor [K17837; EC 3.5.2.6]
